Nicotinate and nicotinamide metabolism - Vreelandella titanicae
KEGG pathway htt00760
Organism: Vreelandella titanicae (Prokaryotes > Bacteria > other Gammaproteobacteria > Vreelandella)
Projected from a reference pathway through KEGG orthologs, so not all of it need apply to this organism.
Only part of this genome's gene assignments is listed here.
Class: Metabolism > Metabolism of cofactors and vitamins

## Nicotinate degradation, nicotinate => fumarate (module M00622, complete in this genome)
1) Nicotinate => 6-Hydroxynicotinate. Nicotinate + H2O + 2 Ferricytochrome <=> 6-Hydroxynicotinate + 2 Ferrocytochrome + 2 H+ (R09473, EC 1.17.2.1). Catalysed by nicotinate dehydrogenase subunit A: HZS52_07560; nicotinate dehydrogenase subunit B: HZS52_07530, HZS52_07565.
2) 6-Hydroxynicotinate => 2,5-Dihydroxypyridine. 6-Hydroxynicotinate + NADH + Oxygen + H+ <=> 2,5-Dihydroxypyridine + NAD+ + CO2 + H2O (R08764, EC 1.14.13.114). Catalysed by 6-hydroxynicotinate 3-monooxygenase: HZS52_07555.
3) 2,5-Dihydroxypyridine => N-Formylmaleamic acid. 2,5-Dihydroxypyridine + Oxygen <=> N-Formylmaleamic acid (R09125, EC 1.13.11.9). Catalysed by 2,5-dihydroxypyridine 5,6-dioxygenase: HZS52_07580.
4) N-Formylmaleamic acid => Maleamate. N-Formylmaleamic acid + H2O <=> Maleamate + Formate (R09126, EC 3.5.1.106). Catalysed by N-formylmaleamate deformylase: HZS52_07550.
5) Maleamate => Maleic acid. Maleic acid + Ammonia <=> Maleamate + H2O (R03540, EC 3.5.1.107). Catalysed by maleamate amidohydrolase: HZS52_01085, HZS52_07540.
6) Maleic acid <=> Fumarate (R01087, EC 5.2.1.1). Catalysed by maleate isomerase: HZS52_07465, HZS52_07545.

## NAD biosynthesis, aspartate => quinolinate => NAD (module M00115, complete in this genome)
1) L-Aspartate => Iminoaspartate. L-Aspartate + Oxygen <=> Iminoaspartate + Hydrogen peroxide (R00481, EC 1.4.3.16). Catalysed by L-aspartate oxidase: nadB (HZS52_13865).
2) Iminoaspartate => Quinolinate. Quinolinate + 2 H2O + Orthophosphate <=> Iminoaspartate + Glycerone phosphate (R04292, EC 2.5.1.72). Catalysed by quinolinate synthase: nadA (HZS52_10265).
3) Quinolinate => Nicotinate D-ribonucleotide. Nicotinate D-ribonucleotide + Diphosphate + CO2 <=> Quinolinate + 5-Phospho-alpha-D-ribose 1-diphosphate (R03348, EC 2.4.2.19). Catalysed by nicotinate-nucleotide pyrophosphorylase (carboxylating): HZS52_10315.
4) Nicotinate D-ribonucleotide <=> Deamino-NAD+. ATP + Nicotinate D-ribonucleotide <=> Diphosphate + Deamino-NAD+ (R03005, EC 2.7.7.1, 2.7.7.18). Catalysed by nicotinate-nucleotide adenylyltransferase: nadD (HZS52_15270); bifunctional NMN adenylyltransferase/nudix hydrolase: HZS52_17030.
5) Deamino-NAD+ => NAD+. ATP + Deamino-NAD+ + L-Glutamine + H2O <=> AMP + Diphosphate + NAD+ + L-Glutamate (R00257, EC 6.3.5.1). Catalysed by NAD+ synthase (glutamine-hydrolysing): HZS52_09615.

## Further reactions
  Succinate semialdehyde => Succinate. Succinate semialdehyde + NAD+ + H2O <=> Succinate + NADH + H+ (R00713, EC 1.2.1.16). Catalysed by succinate-semialdehyde dehydrogenase / glutarate-semialdehyde dehydrogenase: HZS52_08170, HZS52_11610, HZS52_17960.
  Succinate semialdehyde => Succinate. Succinate semialdehyde + NADP+ + H2O <=> Succinate + NADPH + H+ (R00714, EC 1.2.1.16, 1.2.1.79). Catalysed by succinate-semialdehyde dehydrogenase / glutarate-semialdehyde dehydrogenase: HZS52_08170, HZS52_11610, HZS52_17960.
  Nicotinate D-ribonucleotide <=> Nicotinate. Nicotinate D-ribonucleotide + Diphosphate + ADP + Orthophosphate <=> Nicotinate + 5-Phospho-alpha-D-ribose 1-diphosphate + ATP + H2O + H+ (R01724, EC 6.3.4.21). Catalysed by nicotinate phosphoribosyltransferase: pncB (HZS52_12860).
  Nicotinate D-ribonucleotide => Nicotinate D-ribonucleoside. Nicotinate D-ribonucleotide + H2O <=> Nicotinate D-ribonucleoside + Orthophosphate (R03346, EC 3.1.3.5). Catalysed by 5'/3'-nucleotidase: surE (HZS52_11135); 5'-nucleotidase / UDP-sugar diphosphatase: HZS52_21105.
  Nicotinate D-ribonucleoside <=> Nicotinate. Nicotinate D-ribonucleoside + Orthophosphate <=> Nicotinate + alpha-D-Ribose 1-phosphate + H+ (R02295, EC 2.4.2.1). Catalysed by purine-nucleoside phosphorylase: deoD (HZS52_22885).
  Deamino-NAD+ => Nicotinate D-ribonucleotide. Deamino-NAD+ + H2O <=> AMP + Nicotinate D-ribonucleotide (R03004, EC 3.6.1.22, 3.6.1.9). Catalysed by NAD+ diphosphatase: nudC (HZS52_16450); nucleoside triphosphate diphosphatase: mazG (HZS52_18730).
  NAD+ => Nicotinamide D-ribonucleotide. NAD+ + H2O <=> AMP + Nicotinamide D-ribonucleotide (R00103, EC 3.6.1.22, 3.6.1.9). Catalysed by NAD+ diphosphatase: nudC; nucleoside triphosphate diphosphatase: mazG.
  Nicotinamide D-ribonucleotide <=> NAD+. ATP + Nicotinamide D-ribonucleotide <=> Diphosphate + NAD+ (R00137, EC 2.7.7.1, 2.7.7.18). Catalysed by nicotinate-nucleotide adenylyltransferase: nadD; bifunctional NMN adenylyltransferase/nudix hydrolase: HZS52_17030.
  NAD+ => NADP+. ATP + NAD+ <=> ADP + NADP+ (R00104, EC 2.7.1.23). Catalysed by NAD+ kinase: HZS52_14385.
  NAD+ <=> NADP+. NADPH + NAD+ <=> NADP+ + NADH (R00112, EC 1.6.1.1). Catalysed by NAD(P) transhydrogenase: sthA (HZS52_15410).
  NAD+ => Nicotinamide. NAD+ + Histone N6-acetyl-L-lysine + H2O <=> Nicotinamide + Histone-L-lysine + O-Acetyl-ADP-ribose + H+ (R10633, EC 2.3.1.286). Catalysed by NAD-dependent protein deacetylase/lipoamidase: HZS52_00975, HZS52_17540.
  NAD+ => Nicotinamide. NAD+ + Protein N6-acetyl-L-lysine + H2O <=> Nicotinamide + Protein lysine + O-Acetyl-ADP-ribose + H+ (R10634, EC 2.3.1.286). Catalysed by NAD-dependent protein deacetylase/lipoamidase: HZS52_00975, HZS52_17540.
  NAD+ <=> NADP+. NADPH + NAD+ + H+ <=> NADP+ + NADH + H+ (R13176, EC 7.1.1.1). Catalysed by proton-translocating NAD(P)+ transhydrogenase subunit alpha: HZS52_07340; proton-translocating NAD(P)+ transhydrogenase subunit beta: HZS52_07345.
  Nicotinamide D-ribonucleotide => Nicotinate D-ribonucleotide. Nicotinamide D-ribonucleotide + H2O <=> Nicotinate D-ribonucleotide + Ammonia (R02322, EC 3.5.1.42). Catalysed by nicotinamide-nucleotide amidase: HZS52_00340.
  Nicotinamide D-ribonucleotide => Nicotinamide-beta-riboside. Nicotinamide D-ribonucleotide + H2O <=> Nicotinamide-beta-riboside + Orthophosphate (R02323, EC 3.1.3.5). Catalysed by 5'/3'-nucleotidase: surE; 5'-nucleotidase / UDP-sugar diphosphatase: HZS52_21105.
  Nicotinamide-beta-riboside <=> Nicotinamide. Nicotinamide-beta-riboside + Orthophosphate <=> Nicotinamide + alpha-D-Ribose 1-phosphate (R02294, EC 2.4.2.1). Catalysed by purine-nucleoside phosphorylase: deoD.

## Modules complete in this genome
  NAD biosynthesis, aspartate => quinolinate => NAD (M00115)
  Nicotinate degradation, nicotinate => fumarate (M00622)
